L-cysteine biosynthesis in Thalassiosira pseudonana

Class: Amino-acid biosynthesis. Proteins placed by automatic annotation (unreviewed entries).

Other members. Genes: SAT2 (THAPSDRAFT_31984, B8BTX1), THAPSDRAFT_270332 (B8CCN4), SAT1 (THAPSDRAFT_16842, B8LD02)
